One subsystem of EMBL GEMs Prevotella paludivivens DSM 17968 JCM 13650, a genome-scale metabolic model of Prevotella paludivivens DSM 17968 JCM 13650: 6 reactions and 2 genes.
The model file names no subsystems; reactions are grouped by the subsystem or pathway that their identifiers have in BiGG, VMH, KEGG or MetaCyc, so a group may be only a fragment of its pathway.

- FADH2 + O2 + 4-Hydroxyphenylacetate => FAD + H2O + 3-4-Dihydroxyphenylacetate in the cytosol. 4 hydroxyphenylacetate 3 monooxygenase FADH2 (EC 1.14.14.9), encoded by WP_018464593.1.
- O2 + 3-4-Dihydroxyphenylacetate => H+ + 2-Hydroxy-5-carboxymethylmuconate-Semialdehyde in the cytosol. 3 4 dihydroxyphenylacetate 2 3 dioxygenase (EC 1.13.11.15), no gene assigned.
- H2O + NAD+ + 2-Hydroxy-5-carboxymethylmuconate-Semialdehyde => 2 H+ + NADH + 5-Carboxymethyl-2-hydroxymuconate in the cytosol. 4 carboxy 2 hydroxymuconate 6 semialdehyde dehydrogenase (EC 1.2.1.60), no gene assigned.
- H+ + 5-Carboxy-2-oxohept-3-enedioate => CO2 + 2-Hydroxyhepta-2-4-dienedioate in the cytosol. 5 carboxy 2 oxohept 3 enedioate decarboxylation, encoded by WP_018464366.1.
- H2O + 2-Hydroxyhepta-2-4-dienedioate => 4-Hydroxy-2-ketopimelate in the cytosol. 2hh24dd hydratase, no gene assigned.
- 4-Hydroxy-2-ketopimelate => Pyruvate + Succinic semialdehyde in the cytosol. 4h2kpi Lyase (EC 4.1.2.52), no gene assigned.

Genes: WP_018464593.1, WP_018464366.1

Subsystem: 4 hydroxyphenylacetate catabolism